A KEGG organism pathway
Organism: Corynebacterium genitalium (Prokaryotes > Bacteria > Actinomycetota > Corynebacterium)
Derived from the reference map by orthology, which does not show that the pathway is active here.

Reactions
* OPC8-CoA => trans-2-Enoyl-OPC8-CoA. OPC8-CoA + FAD <=> trans-2-Enoyl-OPC8-CoA + FADH2 (R07888, EC 1.3.3.6). Catalysed by acyl-CoA oxidase: KBP53_08055.
* OPC6-CoA => trans-2-Enoyl-OPC6-CoA. OPC6-CoA + FAD <=> trans-2-Enoyl-OPC6-CoA + FADH2 (R07892, EC 1.3.3.6). Catalysed by acyl-CoA oxidase: KBP53_08055.
* OPC4-CoA => trans-2-Enoyl-OPC4-CoA. OPC4-CoA + FAD <=> trans-2-Enoyl-OPC4-CoA + FADH2 (R07896, EC 1.3.3.6). Catalysed by acyl-CoA oxidase: KBP53_08055.

This pathway is alpha-Linolenic acid metabolism - Corynebacterium genitalium.
KEGG pathway cgp00592
Class: Metabolism > Lipid metabolism
